AGORA2 Actinomyces viscosus C505: Exchange/demand reaction
Organism: Actinomyces viscosus C505
151 reactions and 114 genes.

1. Demand for ATP, Cytosolic
   ATP + H2O → ADP + H+ + phosphate  (cytosol)
   MetaNetX MNXR892

2. DNA replication
   → DNA replication  (cytosol)
   Genes: g.2332.peg.141 and (g.2332.peg.1702 or g.2332.peg.2281 or g.2332.peg.176 or g.2332.peg.1910) and g.2332.peg.696 and unknown gene and (g.2332.peg.2202 or g.2332.peg.269) and g.2332.peg.576 and g.2332.peg.1940 and unknown gene and g.2332.peg.254 and g.2332.peg.1262 and g.2332.peg.959 and g.2332.peg.684 and g.2332.peg.2201 and g.2332.peg.2068 and (g.2332.peg.190 or g.2332.peg.903) and g.2332.peg.1430 and unknown genes and g.2332.peg.425 and g.2332.peg.529 and unknown gene and g.2332.peg.438 and g.2332.peg.585

3. Protein biosynthesis
   → Protein biosynthesis  (cytosol)
   Genes: (g.2332.peg.1473 or g.2332.peg.1651) and g.2332.peg.1912 and g.2332.peg.2570 and g.2332.peg.1664 and g.2332.peg.1204 and g.2332.peg.835 and g.2332.peg.1306 and g.2332.peg.1878 and unknown gene and g.2332.peg.1981 and g.2332.peg.1131 and g.2332.peg.1884 and g.2332.peg.1123 and unknown gene and g.2332.peg.904 and g.2332.peg.1392 and g.2332.peg.462 and g.2332.peg.1147 and g.2332.peg.1840 and g.2332.peg.1728 and g.2332.peg.781 and g.2332.peg.216 and g.2332.peg.1271 and g.2332.peg.433 and g.2332.peg.1199 and g.2332.peg.1045 and (g.2332.peg.1714 or g.2332.peg.2183) and g.2332.peg.41 and g.2332.peg.447 and g.2332.peg.1991 and unknown gene and g.2332.peg.1967 and g.2332.peg.514 and (g.2332.peg.1361 or g.2332.peg.1601) and (g.2332.peg.1515 or g.2332.peg.1224) and g.2332.peg.1830 and g.2332.peg.1829 and g.2332.peg.1827 and g.2332.peg.994 and g.2332.peg.688 and g.2332.peg.1110 and g.2332.peg.199 and g.2332.peg.1931 and g.2332.peg.849 and unknown gene and g.2332.peg.1907 and g.2332.peg.1294 and g.2332.peg.1532 and g.2332.peg.1339 and g.2332.peg.1795 and g.2332.peg.1238 and g.2332.peg.1543 and g.2332.peg.1868 and unknown gene and g.2332.peg.1459 and g.2332.peg.1118 and g.2332.peg.1444 and g.2332.peg.490 and g.2332.peg.1317 and g.2332.peg.1423 and g.2332.peg.1876 and g.2332.peg.1152 and g.2332.peg.1420 and g.2332.peg.1823 and g.2332.peg.1250 and g.2332.peg.1569 and (g.2332.peg.1679 or g.2332.peg.1323) and g.2332.peg.1145 and g.2332.peg.1087 and unknown gene and g.2332.peg.1355 and g.2332.peg.992 and g.2332.peg.1778 and g.2332.peg.338 and g.2332.peg.376 and g.2332.peg.1703 and g.2332.peg.2009

4. RNA transcription
   → RNA transcription  (cytosol)
   Genes: unknown gene and g.2332.peg.149 and g.2332.peg.224 and unknown gene and g.2332.peg.415 and g.2332.peg.1159 and unknown gene and g.2332.peg.434 and g.2332.peg.1938 and g.2332.peg.1809 and (g.2332.peg.882 or g.2332.peg.863 or g.2332.peg.1517 or g.2332.peg.853 or g.2332.peg.1859 or g.2332.peg.564) and g.2332.peg.1397 and g.2332.peg.1144

Boundary reactions, cytosol, leaves the system: 4-Hydroxy-benzyl alcohol; 5-Methylthio-D-ribose; Hydroquinone; Sodium; L-homocysteine; KDO(2)-lipid IV(A) with laurate; teichuronic acid (GlcA + GalNac, 45 repeating unit).

Boundary reactions, cytosol, both ways: 4,5-dihydroxy-2,3-pentanedione; Produced biomass; Peptidoglycan polymer (n-1 subunits).

Boundary reactions, extracellular space, both ways: meso-2,6-Diaminoheptanedioate; 4-Aminobenzoate; 4-hydroxybenzoate; 7-Aminoclonazepam; L-cysteate(1-); Acetate; N-acetyl-D-glucosamine; D-alanine; L-alanine; L-alanyl-L-aspartate; L-alanyl-L-glutamine; L-alanyl-L-glutamate; L-alanylglycine; L-alanyl-L-histidine; L-alanyl-L-leucine; L-alanyl-L-threonine; Allantoin; 7-Amino Nitrozepam; L-arabinose; Arbutin; Biotin; butanesulfonate; calcium(2+); Cadmium; L-cysteinylglycine; Chloramphenicol; Choline; Citrate; Chloride; Carbon dioxide; Co2+; cytosine; Cu2+; Clonazepam; Dextrin; Gemcitabine; 2,2-Difluorodeoxyuridine; 2-deoxy-D-ribose; ethanesulfonate; Fe2+; Fe3+; Formate; D-Fructose; Fumarate; D-Galactose; galactitol; D-Glucosamine; glycolaldehyde; D-glucose; L-glutamate; Glycine; Glycyl-L-asparagine; Glycyl-L-aspartate; glycine betaine; Glycerol; Gly-Cys; Glycyl-L-glutamine; Glycyl-L-glutamate; Glycylleucine; Glycyl-L-methionine; Glycylphenylalanine; Glycylproline; Glycyl-L-tyrosine; Reduced glutathione; Guanine; proton; Water; hexanesulfonate; Hg2+; Hypoxanthine; L-isoleucine; myo-inositol; Isethionic acid; potassium; D-lactate; L-lactate; Lactulose; Lactose; L-leucine; L-lysine; Maltose; Maltohexaose; maltotriose; D-Mannose; mannotriose (beta-1,4); D-Methionine; L-methionine; L-methionyl-L-alanine; L-Methionine Sulfoxide; magnesium; Mn2+; D-Mannitol; 3-(n-Morpholino)Propanesulfonic Acid; Menaquinone 8; methanesulfonate; Nitrous oxide; Sodium; Nicotinate; Nitrosochloramphenicol; Ammonium; Nitric oxide; Nitrite; Nitrate; Nitrazepam, Benzalin, Neozepam; O2; octadecanoate (n-C18:0); Lead; L-phenylalanine; Protoheme; hydrogenphosphate; (R)-Pantothenate; Diphosphate; L-proline; Pyridoxamine; Pyridoxal; Pyridoxine; Raffinose; D-ribose; Riboflavin; Salicin; D-glucitol; D-serine; L-serine; Siroheme; sulfate; Stachyose; o-Succinylbenzoate; Succinate; Sucrose; sulfoacetate; Taurine; Thiamin; Trehalose; uracil; Urea; L-valine; Zinc.

Genes: g.2332.peg.141, g.2332.peg.1702, g.2332.peg.2281, g.2332.peg.176, g.2332.peg.1910, g.2332.peg.696, g.2332.peg.2202, g.2332.peg.269, g.2332.peg.576, g.2332.peg.1940, g.2332.peg.254, g.2332.peg.1262, g.2332.peg.959, g.2332.peg.684, g.2332.peg.2201, g.2332.peg.2068, g.2332.peg.190, g.2332.peg.903, g.2332.peg.1430, g.2332.peg.425, g.2332.peg.529, g.2332.peg.438, g.2332.peg.585, g.2332.peg.1473, g.2332.peg.1651, g.2332.peg.1912, g.2332.peg.2570, g.2332.peg.1664, g.2332.peg.1204, g.2332.peg.835, g.2332.peg.1306, g.2332.peg.1878, g.2332.peg.1981, g.2332.peg.1131, g.2332.peg.1884, g.2332.peg.1123, g.2332.peg.904, g.2332.peg.1392, g.2332.peg.462, g.2332.peg.1147, g.2332.peg.1840, g.2332.peg.1728, g.2332.peg.781, g.2332.peg.216, g.2332.peg.1271, g.2332.peg.433, g.2332.peg.1199, g.2332.peg.1045, g.2332.peg.1714, g.2332.peg.2183, g.2332.peg.41, g.2332.peg.447, g.2332.peg.1991, g.2332.peg.1967, g.2332.peg.514, g.2332.peg.1361, g.2332.peg.1601, g.2332.peg.1515, g.2332.peg.1224, g.2332.peg.1830, g.2332.peg.1829, g.2332.peg.1827, g.2332.peg.994, g.2332.peg.688, g.2332.peg.1110, g.2332.peg.199, g.2332.peg.1931, g.2332.peg.849, g.2332.peg.1907, g.2332.peg.1294, g.2332.peg.1532, g.2332.peg.1339, g.2332.peg.1795, g.2332.peg.1238, g.2332.peg.1543, g.2332.peg.1868, g.2332.peg.1459, g.2332.peg.1118, g.2332.peg.1444, g.2332.peg.490, g.2332.peg.1317, g.2332.peg.1423, g.2332.peg.1876, g.2332.peg.1152, g.2332.peg.1420, g.2332.peg.1823, g.2332.peg.1250, g.2332.peg.1569, g.2332.peg.1679, g.2332.peg.1323, g.2332.peg.1145, g.2332.peg.1087, g.2332.peg.1355, g.2332.peg.992, g.2332.peg.1778, g.2332.peg.338, g.2332.peg.376, g.2332.peg.1703, g.2332.peg.2009, g.2332.peg.149, g.2332.peg.224, g.2332.peg.415, g.2332.peg.1159, g.2332.peg.434, g.2332.peg.1938, g.2332.peg.1809, g.2332.peg.882, g.2332.peg.863, g.2332.peg.1517, g.2332.peg.853, g.2332.peg.1859, g.2332.peg.564, g.2332.peg.1397, g.2332.peg.1144